Pathway: Monobactam biosynthesis - Myxococcus landrumensis
KEGG pathway mlan00261
Organism: Myxococcus landrumensis (Prokaryotes > Bacteria > Myxococcota > Myxococcus)
Projected from a reference pathway through KEGG orthologs, so not all of it need apply to this organism.
Only part of this genome's gene assignments is listed here.
Class: Metabolism > Biosynthesis of other secondary metabolites

Reactions:
  L-Aspartate => 4-Phospho-L-aspartate. ATP + L-Aspartate <=> ADP + 4-Phospho-L-aspartate (R00480, EC 2.7.2.4). Catalysed by bifunctional aspartokinase / homoserine dehydrogenase 1: thrA (JY572_13245), thrA (JY572_21395).
  Sulfate => Adenylyl sulfate. ATP + Sulfate <=> Diphosphate + Adenylyl sulfate (R00529, EC 2.7.7.4). Catalysed by sulfate adenylyltransferase subunit 2: cysD (JY572_04345), cysD (JY572_12955).
  3-(4-Hydroxyphenyl)pyruvate => (S)-4-Hydroxymandelate. 3-(4-Hydroxyphenyl)pyruvate + Oxygen <=> (S)-4-Hydroxymandelate + CO2 (R06632, EC 1.13.11.46). Catalysed by 4-hydroxymandelate synthase: hppD (JY572_08610).
